Organism: Caenorhabditis briggsae. Proteins placed by automatic annotation (unreviewed entries).

Other members. Genes: CBG16623 (A8XP61)

Pathway: 5-phospho-alpha-D-ribose 1-diphosphate biosynthesis (metabolic intermediate biosynthesis) in Caenorhabditis briggsae.
